Photosynthesis > photophosphorylation > chlororespiration > NADH dehydrogenase-like (NDH) complex > assembly and maintenance > assembly factor (CRR42)
Gossypium hirsutum, MapMan bin assignment (PLAZA 5.0)

Identifier: 1.1.8.1.6.9
Parent bin: Photosynthesis > photophosphorylation > chlororespiration > NADH dehydrogenase-like (NDH) complex > assembly and maintenance

Genes assigned to this bin (4):
Gohir.D11G012400 Gohir.A09G103825 Gohir.D09G100550 Gohir.A11G015400
